One subsystem of EMBL GEMs Oceanithermus profundus DSM 14977, a genome-scale metabolic model of Oceanithermus profundus DSM 14977: 3 reactions and 3 genes.
The model file names no subsystems; reactions are grouped by the subsystem or pathway that their identifiers have in BiGG, VMH, KEGG or MetaCyc, so a group may be only a fragment of its pathway.

1. HSDx, EC 1.1.1.3
   L-Homoserine + NAD+ <=> L-Aspartate 4-semialdehyde + H+ + NADH  (cytosol)
   Genes: WP_013457944.1

2. L-allo-Threonine Aldolase, EC 4.1.2.5
   L-Allo-threonine => Acetaldehyde + Glycine  (cytosol)
   Genes: WP_013456865.1 or WP_013458126.1

3. Threonine aldolase, EC 4.1.2.5
   L-Threonine => Acetaldehyde + Glycine  (cytosol)
   Genes: WP_013456865.1 or WP_013458126.1

Subsystem: Glycine, serine, alanine, and threonine metabolism